Amino acid metabolism > degradation > lysine
Durio zibethinus, MapMan bin assignment (PLAZA 5.0)

Identifier: 4.2.4
Parent bin: Amino acid metabolism > degradation
Child terms with annotated genes: Amino acid metabolism > degradation > lysine > bifunctional lysine ketoglutarate reductase and saccharopine dehydrogenase (3); Amino acid metabolism > degradation > lysine > piperideine-6-carboxylate dehydrogenase (2); Amino acid metabolism > degradation > lysine > D-2-hydroxyglutarate synthase (1); Amino acid metabolism > degradation > lysine > D-2-hydroxyglutarate dehydrogenase (1)

Amino acid metabolism > degradation > lysine > bifunctional lysine ketoglutarate reductase and saccharopine dehydrogenase (3):
Duzib150G0139 Duzib168G0708 Duzib168G0961

Amino acid metabolism > degradation > lysine > piperideine-6-carboxylate dehydrogenase (2):
- Duzib192G0568
- Duzib235G0296

Amino acid metabolism > degradation > lysine > D-2-hydroxyglutarate synthase (1):
- Duzib248G0205

Amino acid metabolism > degradation > lysine > D-2-hydroxyglutarate dehydrogenase (1):
Duzib187G1472
